One subsystem of Gut microbiome atlas model msp_0940, a genome-scale metabolic model of unclassified Eggerthella (metagenomic species pangenome msp_0940): 14 reactions.
The model file names no subsystems; reactions are grouped by the subsystem or pathway that their identifiers have in BiGG, VMH, KEGG or MetaCyc, so a group may be only a fragment of its pathway.

1. 2-Phospho-D-glycerate hydro-lyase, EC 4.2.1.11
   2-Phospho-D-glycerate <-> H2O + Phosphoenolpyruvate  (cytosol)

2. ATP:pyruvate O2-phosphotransferase, EC 2.7.1.40
   ADP + Phosphoenolpyruvate -> ATP + Pyruvate  (cytosol)

3. pyruvate:thiamin diphosphate acetaldehydetransferase, EC 1.2.4.1, 2.2.1.6, 4.1.1.1
   Pyruvate + TPP + H+ -> CO2 + 2-Hydroxyethyl-ThPP  (cytosol)

4. (S)-Lactate:NAD+ oxidoreductase, EC 1.1.1.27
   NADH + Pyruvate + H+ -> NAD + L-Lactate  (cytosol)

5. pyruvate:ferredoxin 2-oxidoreductase (CoA-acetylating), EC 1.2.7.1
   CoA + Pyruvate + 2 Oxidizedferredoxin -> CO2 + Acetyl-CoA + 2 H+ + 2 Reducedferredoxin  (cytosol)

6. Acetaldehyde:NAD+ oxidoreductase, EC 1.2.1.3, 1.2.1.5
   H2O + NAD + Acetaldehyde -> NADH + Acetate + 2 H+  (cytosol)

7. alpha-D-Glucose 1-phosphate 1,6-phosphomutase, EC 5.4.2.2, 5.4.2.5
   Glucose-1-phosphate <-> D-glucose-6-phosphate  (cytosol)

8. alpha-D-Glucose 6-phosphate ketol-isomerase, EC 5.1.3.15, 5.3.1.9
   D-glucose-6-phosphate <-> beta-D-Glucose 6-phosphate  (cytosol)

9. beta-D-Glucose 6-phosphate ketol-isomerase, EC 5.3.1.9
   beta-D-Glucose 6-phosphate <-> D-fructose-6-phosphate  (cytosol)

10. D-Glyceraldehyde-3-phosphate ketol-isomerase, EC 5.3.1.1
   Glyceraldehyde3-phosphate <-> Glycerone-phosphate  (cytosol)

11. D-Glyceraldehyde-3-phosphate:NAD+ oxidoreductase(phosphorylating), EC 1.2.1.12, 1.2.1.13, 1.2.1.59
   NAD + Phosphate + Glyceraldehyde3-phosphate <-> NADH + 1,3-Bisphospho-D-glycerate  (cytosol)

12. ATP:3-phospho-D-glycerate 1-phosphotransferase, EC 2.7.2.3
   ADP + 1,3-Bisphospho-D-glycerate -> ATP + H+ + 3-Phosphoglycerate  (cytosol)

13. 2-Phospho-D-glycerate 2,3-phosphomutase, EC 5.4.2.1, 5.4.2.4
   2-Phospho-D-glycerate <-> 3-Phosphoglycerate  (cytosol)

14. alpha-D-Glucose 1-epimerase, EC 5.1.3.3
   D-Glucose <-> beta-D-Glucose  (cytosol)

Subsystem: Glycolysis / Gluconeogenesis